Organism: Cohnella pontilimi. Proteins placed by automatic annotation (unreviewed entries).

Sub-pathway: NH(3) and pyruvate from L-alanine
Step 1 of 1: alanine dehydrogenase (EC 1.4.1.1). Genes: ald (E5161_03250, A0A4U0FHI3)
  L-alanine + NAD(+) + H2O = pyruvate + NH4(+) + NADH + H(+) [RHEA:18405]

Pathway: L-alanine degradation via dehydrogenase pathway (amino-acid degradation) in Cohnella pontilimi.
